MapMan bin: Chromatin organisation > post-translational histone modification > histone lysine methylation > class-V histone methyltransferase (Suvar)
Species: Oryza alta
Database: MapMan bin assignment (PLAZA 5.0)
Identifier: 12.3.3.6
Parent bin: Chromatin organisation > post-translational histone modification > histone lysine methylation

Genes assigned to this bin (8):
GWHGAZTO071226, GWHGAZTO049821, GWHGAZTO020362, GWHGAZTO057634, GWHGAZTO005286, GWHGAZTO071998, GWHGAZTO096402, GWHGAZTO019551
